Organism: Erigeron canadensis
Source: MapMan bin assignment (PLAZA 5.0)

Genes assigned to this bin (2):
- ECA238G2291
- ECA234G3709

MapMan bin: Chromatin organisation > histone chaperone activities > FACT histone chaperone complex > component SSRP
Identifier: 12.2.2.2
Parent bin: Chromatin organisation > histone chaperone activities > FACT histone chaperone complex
